# Phytohormone action > signalling peptides > CRP (cysteine-rich-peptide) category > RALF/RALFL-peptide activity

Organism: Setaria viridis
Source: MapMan bin assignment (PLAZA 5.0)

Phytohormone action > signalling peptides > CRP (cysteine-rich-peptide) category > RALF/RALFL-peptide activity > RALF/RALFL-precursor polypeptide (18):
- LOC117863064 (uncharacterized LOC117863064)
- Sevir.2G094400
- LOC117854575 (rapid alkalinization factor)
- LOC117841034 (rapid alkalinization factor 23)
- LOC117850722 (uncharacterized LOC117850722)
- LOC117863065 (uncharacterized LOC117863065)
- LOC117859261 (protein RALF-like 33)
- LOC117846801 (rapid alkalinization factor)
- Sevir.5G110000
- LOC117845874 (uncharacterized LOC117845874)
- Sevir.5G448200
- Sevir.9G405100
- LOC117855296 (protein RALF-like 22)
- LOC117866157 (rapid alkalinization factor 23)
- Sevir.3G340200
- LOC117851019 (protein RALF-like 19)
- Sevir.5G109900
- LOC117856586 (rapid alkalinization factor)

Phytohormone action > signalling peptides > CRP (cysteine-rich-peptide) category > RALF/RALFL-peptide activity > RALF-peptide receptor (CrRLK1L) (16):
- LOC117864411 (probable receptor-like protein kinase At1g30570)
- LOC117845878 (probable receptor-like protein kinase At1g30570)
- LOC117863662 (receptor-like protein kinase HERK 1)
- LOC117835351 (probable receptor-like protein kinase At5g61350)
- Sevir.3G296800
- LOC117852419 (probable receptor-like protein kinase At2g21480)
- LOC117863667 (receptor-like protein kinase HERK 1)
- LOC117840149 (probable receptor-like protein kinase At5g24010)
- Sevir.5G059300
- LOC117849445 (receptor-like protein kinase FERONIA)
- LOC117837831 (receptor-like protein kinase FERONIA)
- LOC117857853 (receptor-like protein kinase HERK 1)
- LOC117837017 (receptor like protein kinase S.2)
- LOC117849972 (receptor-like protein kinase HERK 1)
- LOC117835077 (receptor-like protein kinase HERK 1)
- LOC117850441 (receptor-like protein kinase ANXUR1)

Phytohormone action > signalling peptides > CRP (cysteine-rich-peptide) category > RALF/RALFL-peptide activity > receptor CrRLK1L chaperone (LLG) (3):
LOC117836091, LOC117836103, LOC117842312

Identifier: 11.10.2.4
Parent bin: Phytohormone action > signalling peptides > CRP (cysteine-rich-peptide) category
Child terms with annotated genes: Phytohormone action > signalling peptides > CRP (cysteine-rich-peptide) category > RALF/RALFL-peptide activity > RALF/RALFL-precursor polypeptide (18); Phytohormone action > signalling peptides > CRP (cysteine-rich-peptide) category > RALF/RALFL-peptide activity > RALF-peptide receptor (CrRLK1L) (16); Phytohormone action > signalling peptides > CRP (cysteine-rich-peptide) category > RALF/RALFL-peptide activity > receptor CrRLK1L chaperone (LLG) (3)
